One subsystem of AGORA2 Enterococcus faecalis ERR2221314, a genome-scale metabolic model of Enterococcus faecalis ERR2221314, version 2.01: 3 reactions and 5 genes.

1. Acetyl Coenzyme A Carboxylase, EC 6.4.1.2
   Acetyl-CoA + ATP + Bicarbonate → ADP + H+ + Malonyl-CoA + phosphate  (cytosol)
   Genes: ERR2221314.contigs.RAST.CDS.754

2. Malonyl Coenzyme A-Acp Transacylase, EC 2.3.1.85
   acyl carrier protein + Malonyl-CoA ⇌ CoA + Malonyl-[acyl-carrier protein]  (cytosol)
   Genes: ERR2221314.contigs.RAST.CDS.142

3. Acetyl Coenzyme A Acp Transacylase, EC 2.3.1.38
   acyl carrier protein + Acetyl-CoA ⇌ Acetyl-ACP + CoA  (cytosol)
   Genes: ERR2221314.contigs.RAST.CDS.139 and (ERR2221314.contigs.RAST.CDS.144 or ERR2221314.contigs.RAST.CDS.1709)

Subsystem: Fatty acid oxidation